Organism: Tarenaya hassleriana
Source: SpiderflowerCyc enzyme list, placed on PMN pathways by enzyme name (computationally predicted pathway/genome database)

Steps:
1. H+ + H2O + cytidine => uridine + ammonium (EC 3.5.4.5)
   enzyme: cytidine deaminase, encoded by LOC104801882, LOC104803976
2. uridine + H2O => D-ribofuranose + uracil (EC 3.2.2.3)
   enzyme: uridine nucleosidase, encoded by LOC104823105

Genes (3): LOC104801882, LOC104803976, LOC104823105

This is the pathway pyrimidine ribonucleosides salvage II

Identifier: PWY-6556
Pathway class: Pyrimidine Nucleotide Salvage; Pyrimidine Ribonucleoside Degradation
Part of: superpathway of pyrimidine ribonucleosides salvage
Evidence in the reference record: experimental

Summary (from the reference record of this pathway):
In plants, the pyrimidine nucleoside cytidine is first deaminated by cytidine deaminase to uridine [PMID 10024464, 10469156]. Uridine, also a pyrimidine nucleoside, is hydrolyzed by uridine nucleosidase to free the pyrimidine base uracil by removal of the sugar ribose group [PMID 19293370]. Both uracil and uridine can be scavenged to pyrimidine nucleotide via a salvage pathway. Alternatively, uracil can be further degraded to beta-alanine by releasing NH3 and CO2 in a three step reductive pathway (uracil degradation II (reductive)). Beta-alanine is a precursor of pentothenate and coenzyme A. In contrast, in E. coli and mammals, uridine is converted by uridine phosphorylase to the free uracil base and a phosphorylated ribose (pyrimidine ribonucleosides degradation I).
